A KEGG organism pathway
Organism: Thalassoporum mexicanum (Prokaryotes > Bacteria > Cyanobacteriota > Thalassoporum)
Projected from a reference pathway through KEGG orthologs, so not all of it need apply to this organism.

Reaction sequence 1 (genes listed for only part of it):
Step 1: Pyruvate => (R)-2-Methylmalate. Reaction R07399. No gene is listed for this step.
Step 2: (R)-2-Methylmalate <=> 2-Methylmaleate. (R)-2-Methylmalate <=> 2-Methylmaleate + H2O (R03896, EC 4.2.1.35). Catalysed by 3-isopropylmalate/(R)-2-methylmalate dehydratase large subunit: Pse7367_0449; 3-isopropylmalate/(R)-2-methylmalate dehydratase small subunit: Pse7367_2438.
Step 3: 2-Methylmaleate <=> D-erythro-3-Methylmalate. 2-Methylmaleate + H2O <=> D-erythro-3-Methylmalate (R03898, EC 4.2.1.35). Catalysed by 3-isopropylmalate/(R)-2-methylmalate dehydratase large subunit: Pse7367_0449; 3-isopropylmalate/(R)-2-methylmalate dehydratase small subunit: Pse7367_2438.
Step 4: D-erythro-3-Methylmalate <=> 2-Oxobutanoate. 2-Oxobutanoate + CO2 + NADH + H+ <=> D-erythro-3-Methylmalate + NAD+ (R00994, EC 1.1.1.85). Catalysed by 3-isopropylmalate dehydrogenase: Pse7367_2757.

Further reactions:
* Pyruvate => (S)-2-Acetolactate. (S)-2-Acetolactate + CO2 <=> 2 Pyruvate (R00226, EC 2.2.1.6). Catalysed by acetolactate synthase I/II/III large subunit: Pse7367_0140, Pse7367_1960; acetolactate synthase I/III small subunit: Pse7367_0986.

Compounds on the reference map, across all species:
Pyruvate; Acetyl-CoA; L-Glutamate; 2-Oxoglutarate; Acetate; Glyoxylate; Propanoyl-CoA; 2-Oxobutanoate; cis-Aconitate; Itaconate; Itaconyl-CoA; 4-Methylene-L-glutamate; (R)-Acetoin; (3S)-Citramalyl-CoA; 4-Methylene-L-glutamine; Mesaconate; 2-Methylmaleate; trans-Aconitate; (R)-2-Methylmalate; (S)-2-Methylmalate; 2-Hydroxyglutarate; Propanoyl phosphate; L-threo-3-Methylaspartate; (S)-2-Acetolactate; L-erythro-3-Methylmalyl-CoA; 2-Methylfumaryl-CoA; L-threo-3-Methylmalate; Methyloxaloacetate; D-threo-3-Methylmalate; D-erythro-3-Methylmalate; Parapyruvate; 4-Hydroxy-4-methylglutamate; 4-Methylene-2-oxoglutarate; 4-Methyl-L-glutamate; 2-Hydroxyparaconate

The pathway described above: C5-Branched dibasic acid metabolism - Thalassoporum mexicanum
KEGG pathway pseu00660
Class: Metabolism > Carbohydrate metabolism

Related pathways:
* Glycolysis / Gluconeogenesis; Citrate cycle (TCA cycle); Alanine, aspartate and glutamate metabolism; Valine, leucine and isoleucine biosynthesis; Pyruvate metabolism; Propanoate metabolism; Nicotinate and nicotinamide metabolism
